Pathway: Streptomycin biosynthesis - Firmicutes bacterium ASF500
KEGG pathway fbs00521
Organism: Firmicutes bacterium ASF500 (Prokaryotes > Bacteria > other Bacillota > unclassified Bacillota)
Derived from the reference map by orthology, which does not show that the pathway is active here.
Only part of this genome's gene assignments is listed here.
Class: Metabolism > Biosynthesis of other secondary metabolites

dTDP-L-Rha biosynthesis, Glc-1P => dTDP-L-Rha (module M00793, complete in this genome)
(1) D-Glucose 1-phosphate => dTDP-glucose. dTTP + D-Glucose 1-phosphate <=> Diphosphate + dTDP-glucose (R02328, EC 2.7.7.24). Catalysed by glucose-1-phosphate thymidylyltransferase: rfbA (N510_000659), rffH (N510_000880).
(2) dTDP-glucose => dTDP-4-oxo-6-deoxy-D-glucose. dTDP-glucose <=> dTDP-4-oxo-6-deoxy-D-glucose + H2O (R06513, EC 4.2.1.46). Catalysed by dTDP-glucose 4,6-dehydratase: rffG (N510_000657).
(3) dTDP-4-oxo-6-deoxy-D-glucose <=> dTDP-4-dehydro-beta-L-rhamnose (R06514, EC 5.1.3.13). Catalysed by dTDP-4-dehydrorhamnose 3,5-epimerase: rfbC (N510_000658).
(4) dTDP-4-dehydro-beta-L-rhamnose => dTDP-L-rhamnose. dTDP-L-rhamnose + NADP+ <=> dTDP-4-dehydro-beta-L-rhamnose + NADPH + H+ (R02777, EC 1.1.1.133). Catalysed by dTDP-4-dehydrorhamnose reductase: strL (N510_000655).

Further reactions
* D-Glucose 1-phosphate <=> D-Glucose 6-phosphate (R08639, EC 5.4.2.2). Catalysed by phosphoglucomutase: pgcA (N510_002341).
* D-Glucose => D-Glucose 6-phosphate. ATP + D-Glucose <=> ADP + D-Glucose 6-phosphate (R00299, EC 2.7.1.2). Catalysed by glucokinase: glkA (N510_002708).

Modules complete in this genome
* dTDP-L-Rha biosynthesis, Glc-1P => dTDP-L-Rha (M00793)
